Peptidoglycan recycling in Zhengella mangrovi

Class: Cell wall biogenesis. Proteins placed by automatic annotation (unreviewed entries).

Member: anhydro-N-acetylmuramic acid kinase (EC 2.7.1.170). Genes: anmK (CSC94_05235, A0A2G1QRA9)
  1,6-anhydro-N-acetyl-beta-muramate + ATP + H2O = N-acetyl-D-muramate 6-phosphate + ADP + H(+) [RHEA:24952]
